L-isoleucine biosynthesis in Biostraticola tofi

Class: Amino-acid biosynthesis. Proteins placed by automatic annotation (unreviewed entries).

Sub-pathway: 2-oxobutanoate from L-threonine
Step 1 of 1: threonine ammonia-lyase (EC 4.3.1.19). Genes: ilvA (EDC52_108135, A0A4R3YQ63)
  L-threonine = 2-oxobutanoate + NH4(+) [RHEA:22108]

Sub-pathway: L-isoleucine from 2-oxobutanoate
Step 1 of 4: acetolactate synthase (EC 2.2.1.6). Genes: EDC52_108139 (A0A4R3YNC7), EDC52_102481 (A0A4R3Z0M8), EDC52_102480 (A0A4R3Z571)
  2 pyruvate + H(+) = (2S)-2-acetolactate + CO2 [RHEA:25249]
Step 2 of 4: ketol-acid reductoisomerase (NADP(+)) (EC 1.1.1.86); ketol-acid reductoisomerase [NAD(P)(+)] (EC 1.1.1.383). Genes: ilvC (EDC52_108133, A0A4R3YN47)
  (2R)-2,3-dihydroxy-3-methylbutanoate + NADP(+) = (2S)-2-acetolactate + NADPH + H(+) [RHEA:22068]
  (2R,3R)-2,3-dihydroxy-3-methylpentanoate + NADP(+) = (S)-2-ethyl-2-hydroxy-3-oxobutanoate + NADPH + H(+) [RHEA:13493]
Step 3 of 4: dihydroxy-acid dehydratase (EC 4.2.1.9). Genes: ilvD (EDC52_108136, A0A4V2W419)
  (2R)-2,3-dihydroxy-3-methylbutanoate = 3-methyl-2-oxobutanoate + H2O [RHEA:24809]
  (2R,3R)-2,3-dihydroxy-3-methylpentanoate = (S)-3-methyl-2-oxopentanoate + H2O [RHEA:27694]
Step 4 of 4: branched-chain-amino-acid transaminase (EC 2.6.1.42). Genes: ilvE (EDC52_108137, A0A4R3YN39)
  L-leucine + 2-oxoglutarate = 4-methyl-2-oxopentanoate + L-glutamate [RHEA:18321]
  L-valine + 2-oxoglutarate = 3-methyl-2-oxobutanoate + L-glutamate [RHEA:24813]
  L-isoleucine + 2-oxoglutarate = (S)-3-methyl-2-oxopentanoate + L-glutamate [RHEA:24801]
